Organism: Rossellomorea marisflavi 151-25, genome GCF_009806575.1 (Bacilli); 6 of 8 orthologous groups of one pathway present.

- PlsC, 1-acyl-sn-glycerol-3-phosphate acyltransferase (COG0204; EC 2.3.1.51): D5E69_RS11145 (WP_249931597.1, 183 aa), D5E69_RS12845 (WP_048005787.1, 235 aa), D5E69_RS13590 (WP_048005896.1, 193 aa)
  a 1-acyl-sn-glycero-3-phosphate + an acyl-CoA = a 1,2-diacyl-sn-glycero-3-phosphate + CoA
- CdsA, CDP-diglyceride synthetase (COG0575; EC 2.7.7.41): D5E69_RS10295 (WP_048004023.1, 262 aa)
  a 1,2-diacyl-sn-glycero-3-phosphate + CTP + H(+) = a CDP-1,2-diacyl-sn-glycerol + diphosphate
- Cls, Phosphatidylserine/phosphatidylglycerophosphate/cardiolipin synthase (COG1502; EC 2.7.8.8): D5E69_RS01425 (WP_048007260.1, 482 aa), D5E69_RS08670 (WP_048015482.1, 496 aa), D5E69_RS10860 (WP_159129637.1, 401 aa), D5E69_RS21155 (WP_159130223.1, 401 aa), D5E69_RS21450 (WP_048014141.1, 489 aa)
  a CDP-1,2-diacyl-sn-glycerol + L-serine = a 1,2-diacyl-sn-glycero-3-phospho-L-serine + CMP + H(+)
- PgsA, Phosphatidylglycerophosphate synthase (COG0558; EC 2.7.8.5): D5E69_RS01535 (WP_048007243.1, 193 aa), D5E69_RS10490 (WP_159129623.1, 192 aa)
  a CDP-1,2-diacyl-sn-glycerol + sn-glycerol 3-phosphate = a 1,2-diacyl-sn-glycero-3-phospho-(1'-sn-glycero-3'-phosphate) + CMP + H(+)
- PgpA, Phosphatidylglycerophosphatase A (COG1267; EC 3.1.3.27): D5E69_RS08825 (WP_048004286.1, 185 aa), D5E69_RS17640 (WP_048007033.1, 166 aa)
  a 1,2-diacyl-sn-glycero-3-phospho-(1'-sn-glycero-3'-phosphate) + H2O = a 1,2-diacyl-sn-glycero-3-phospho-(1'-sn-glycerol) + phosphate
- PgpB, Membrane-associated phospholipid phosphatase (COG0671; EC 3.1.3.27): D5E69_RS06215 (WP_159129433.1, 587 aa), D5E69_RS12715 (WP_048003835.1, 225 aa), D5E69_RS18660 (WP_048006735.1, 196 aa)
  a 1,2-diacyl-sn-glycero-3-phospho-(1'-sn-glycero-3'-phosphate) + H2O = a 1,2-diacyl-sn-glycero-3-phospho-(1'-sn-glycerol) + phosphate
Not found in this genome: PlsB (COG2937), Psd (COG0688)

Pathway or system: Phospholipid biosynthesis.
